# Potri.003G198800 targets

Organism: Populus trichocarpa
Source: PlantRegMap
Method: promoter motif matches that lie in conserved elements or pass the FunTFBS conservation filter

Targets with a functional binding site (FunTFBS) (25):
Potri.004G168800 Potri.012G005200 Potri.001G144900 Potri.015G137900 Potri.003G085900 Potri.002G028500 Potri.011G040400 Potri.010G187100 Potri.001G336600 Potri.013G036900 Potri.005G223000 Potri.003G115900 Potri.018G120500 Potri.010G132300 Potri.009G041200 Potri.018G004700 Potri.T098900 Potri.007G035800 Potri.017G107600 Potri.T030300 Potri.016G029800 Potri.018G023200 Potri.001G304600 Potri.018G072500 Potri.008G110800

Targets with a motif in a conserved element (138):
Potri.011G074900, Potri.018G039000, Potri.016G027400, Potri.014G185400, Potri.005G132900, Potri.T140800, Potri.001G137700, Potri.012G070400, Potri.002G094400, Potri.005G040700, Potri.007G132000, Potri.001G208700, Potri.010G206900, Potri.006G021000, Potri.012G091200, Potri.003G100100, Potri.001G465400, Potri.016G089700, Potri.002G036500, Potri.005G132700, Potri.008G129800, Potri.011G075000, Potri.006G100200, Potri.005G132500, Potri.013G123400,
Potri.006G169500, Potri.008G054600, Potri.016G072500, Potri.001G038400, Potri.003G090700, Potri.004G051000, Potri.002G063600, Potri.002G173500, Potri.001G417800, Potri.017G030200, Potri.003G037300, Potri.015G061000, Potri.019G066000, Potri.008G065800, Potri.015G087700, Potri.012G138300, Potri.013G126700, Potri.010G057300, Potri.010G077900, Potri.004G124700, Potri.004G063000, Potri.012G055200, Potri.019G053900, Potri.005G022600, Potri.018G059000,
Potri.008G014900, Potri.T141000, Potri.013G156600, Potri.019G072600, Potri.013G141800, Potri.015G104900, Potri.T006700, Potri.005G177000, Potri.001G181900, Potri.010G097300, Potri.003G089000, Potri.011G054000, Potri.008G002600, Potri.012G063500, Potri.006G123700, Potri.007G137200, Potri.019G078700, Potri.005G133100, Potri.006G042000, Potri.015G133100, Potri.006G130000, Potri.008G134400, Potri.003G065200, Potri.009G136800, Potri.017G070000,
Potri.014G148100, Potri.001G062600, Potri.010G109400, Potri.008G224500, Potri.T006600, Potri.008G103300, Potri.005G132300, Potri.006G061700, Potri.009G060900, Potri.012G091400, Potri.006G012000, Potri.001G230400, Potri.001G173300, Potri.017G114000, Potri.016G085500, Potri.T115700, Potri.006G108600, Potri.004G066400, Potri.018G125100, Potri.005G226300, Potri.002G024400, Potri.006G110500, Potri.002G084700, Potri.014G052800, Potri.009G038500,
Potri.T140900, Potri.008G191600, Potri.008G149000, Potri.002G095300, Potri.018G029000, Potri.007G027000, Potri.014G101100, Potri.006G189000, Potri.016G027200, Potri.007G119000, Potri.002G224400, Potri.001G133400, Potri.008G138600, Potri.013G117100, Potri.005G203500, Potri.002G142900, Potri.002G086100, Potri.010G068700, Potri.010G213400, Potri.014G185700, Potri.012G104800, Potri.009G066100, Potri.012G080200, Potri.T141200, Potri.019G035800,
Potri.008G224400, Potri.008G224600, Potri.T098600, Potri.006G229100, Potri.006G123800, Potri.013G054100, Potri.003G043400, Potri.014G186600, Potri.005G132800, Potri.009G009900, Potri.005G093000, Potri.002G211400, Potri.001G291900
